Starch and sucrose metabolism in Dyadobacter fermentans DSM 18053
Subsystem of AGORA2 Dyadobacter fermentans DSM 18053, a genome-scale metabolic model of Dyadobacter fermentans DSM 18053, version 2.01. It holds 20 reactions and 18 genes.

1. 1,4-beta-D-Glucan glucohydrolase, EC 3.2.1.21
   cellobiose + H2O -> 2 D-glucose  (cytosol)
   Genes: g.1690.peg.4431

2. beta-glucosidase (methyl-alpha-D-glucoside), EC 3.2.1.21
   H2O + alpha-Methyl-D-glucoside <-> D-glucose + methanol  (cytosol)
   Genes: g.1690.peg.4431

3. beta-glucosidase, EC 3.2.1.21
   H2O + beta-Methylglucoside <-> D-glucose + methanol  (cytosol)
   Genes: g.1690.peg.4431

4. Maltose phosphorylase, EC 2.4.1.8
   Maltose + phosphate <-> beta D-Glucose 1-phosphate + D-glucose  (cytosol)
   Genes: g.1690.peg.2439 and g.1690.peg.2439

5. alpha,alpha-Trehalose:orthophosphate beta-D-glucosyltransferase, EC 2.4.1.64
   phosphate + Trehalose <-> beta D-Glucose 1-phosphate + D-glucose  (cytosol)
   Genes: g.1690.peg.2439 and g.1690.peg.2439

6. beta-fructofuranosidase, EC 3.2.1.26
   H2O + Sucrose 6-phosphate -> D-Fructose + D-Glucose 6-phosphate  (cytosol)
   Genes: g.1690.peg.802

7. alpha,alpha-trehalose-phosphate synthase (UDP-forming), EC 2.4.1.15
   D-Glucose 6-phosphate + UDPglucose -> H+ + alpha,alpha-Trehalose 6-phosphate + UDP  (cytosol)
   Genes: g.1690.peg.975

8. trehalose-phosphatase, EC 3.1.3.12
   H2O + alpha,alpha-Trehalose 6-phosphate -> phosphate + Trehalose  (cytosol)
   Genes: g.1690.peg.975

9. maltose trehalose isomerase, EC 5.4.99.16
   Trehalose <-> Maltose  (cytosol)
   Genes: g.1690.peg.1478 or g.1690.peg.413 or g.1690.peg.5573

10. Amylomaltase (maltotriose), EC 2.4.1.25
   Maltose + maltotriose -> D-glucose + Maltotetraose  (cytosol)
   Genes: g.1690.peg.435

11. Amylomaltase (maltotetraose), EC 2.4.1.25
   Maltose + Maltotetraose -> D-glucose + maltopentaose  (cytosol)
   Genes: g.1690.peg.435

12. Amylomaltase (maltopentaose), EC 2.4.1.25
   Maltose + maltopentaose -> D-glucose + Maltohexaose  (cytosol)
   Genes: g.1690.peg.435

13. Amylomaltase (maltohexaose), EC 2.4.1.25
   Maltose + Maltohexaose -> D-glucose + maltoheptaose  (cytosol)
   Genes: g.1690.peg.435

14. Alpha-Glucosidase, EC 3.2.1.20
   H2O + Maltose -> 2 D-glucose  (cytosol)
   Genes: (g.1690.peg.741 or g.1690.peg.419) or g.1690.peg.571

15. maltose O-acetyltransferase, EC 2.3.1.79
   Acetyl-CoA + Maltose <-> Acetyl-maltose + CoA  (cytosol)
   Genes: g.1690.peg.5154 or g.1690.peg.5548

16. Alpha, Alpha-Trehalase, EC 3.2.1.28
   H2O + Trehalose -> 2 D-glucose  (cytosol)
   Genes: g.1690.peg.1097

17. glycogen phosphorylase
   Glycogen + phosphate -> D-Glucose 1-phosphate  (cytosol)
   Genes: g.1690.peg.2201

18. 3 phospho D glyceroyl phosphate alpha D glucose 1 phosphate 6 phosphotransferase
   3-Phospho-D-glyceroyl phosphate + D-Glucose 1-phosphate -> 3-Phospho-D-glycerate + Alpha-D-Glucose 1,6-bisphosphate  (cytosol)
   Genes: g.1690.peg.2508

19. Glucose-1-phosphate cytidylyltransferase (EC 2.7.7.33)
   CTP + D-Glucose 1-phosphate + H+ <-> CDPglucose + Diphosphate  (cytosol)
   Genes: g.1690.peg.4966

20. D Glucose 1 phosphate D glucose 1 phosphate 6 phosphotransferase irreversible
   2 D-Glucose 1-phosphate + H+ -> Alpha-D-Glucose 1,6-bisphosphate + D-glucose  (cytosol)
   Genes: g.1690.peg.3459